Organism: Microbispora rosea. Proteins placed by automatic annotation (unreviewed entries).

Sub-pathway: UDP-alpha-D-glucuronate from UDP-alpha-D-glucose
Step 1 of 1: UDP-glucose 6-dehydrogenase (EC 1.1.1.22). Genes: SAMN05421833_102272 (A0A1N6T9S3)
  UDP-alpha-D-glucose + 2 NAD(+) + H2O = UDP-alpha-D-glucuronate + 2 NADH + 3 H(+) [RHEA:23596]

Pathway: UDP-alpha-D-glucuronate biosynthesis (nucleotide-sugar biosynthesis) in Microbispora rosea.
